LPS core biosynthesis in Hydrocarboniclastica marina

Class: Bacterial outer membrane biogenesis. Proteins placed by automatic annotation (unreviewed entries).

Member: lipid IVA 3-deoxy-D-manno-octulosonic acid transferase (EC 2.4.99.12). Genes: soil367_03225 (A0A4P7XDV2)
  lipid IVA (E. coli) + CMP-3-deoxy-beta-D-manno-octulosonate = alpha-Kdo-(2->6)-lipid IVA (E. coli) + CMP + H(+) [RHEA:28066]
Member: 3-deoxy-D-manno-octulosonic acid kinase (EC 2.7.1.166). Genes: kdkA (soil367_03135, A0A4P7XEN6)
  an alpha-Kdo-(2->6)-lipid IVA + ATP = a 4-O-phospho-alpha-Kdo-(2->6)-lipid IVA + ADP + H(+) [RHEA:74271]
